Pathway: Chloroalkane and chloroalkene degradation - Shewanella marisflavi
KEGG pathway smav00625
Organism: Shewanella marisflavi (Prokaryotes > Bacteria > other Gammaproteobacteria > Shewanella)
Derived from the reference map by orthology, which does not show that the pathway is active here.
Class: Metabolism > Xenobiotics biodegradation and metabolism

## Reactions
trans-3-Chloro-2-propene-1-ol => trans-3-Chloroallyl aldehyde. trans-3-Chloro-2-propene-1-ol + NAD+ <=> trans-3-Chloroallyl aldehyde + NADH + H+ (R05233, EC 1.1.1.1). Catalysed by S-(hydroxymethyl)glutathione dehydrogenase / alcohol dehydrogenase: CFF01_11625; acetaldehyde dehydrogenase / alcohol dehydrogenase: CFF01_09800; alcohol dehydrogenase: CFF01_13560.
cis-3-Chloro-2-propene-1-ol => cis-3-Chloroallyl aldehyde. cis-3-Chloro-2-propene-1-ol + NAD+ <=> cis-3-Chloroallyl aldehyde + NADH + H+ (R05234, EC 1.1.1.1). Catalysed by S-(hydroxymethyl)glutathione dehydrogenase / alcohol dehydrogenase: CFF01_11625; acetaldehyde dehydrogenase / alcohol dehydrogenase: CFF01_09800; alcohol dehydrogenase: CFF01_13560.
